Glutamine biosynthesis in Chitinibacter bivalviorum 2T18

Genome GCF_013403565.1 (Betaproteobacteria); 5 of 6 orthologous groups present.

- GlnA, Glutamine synthetase (COG0174; EC 6.3.1.2): HQ393_RS01785 (WP_179357161.1, 469 aa)
- GltB1, Glutamate synthase domain 1 (COG0067; EC 1.4.1.13): HQ393_RS11120 (WP_179355241.1, 1480 aa), HQ393_RS11140 (WP_179355245.1, 1548 aa)
- GltB2, Glutamate synthase domain 2 (COG0069; EC 1.4.1.13): HQ393_RS11120 (WP_179355241.1, 1480 aa), HQ393_RS11140 (WP_179355245.1, 1548 aa)
- GltB3, Glutamate synthase domain 3 (COG0070; EC 1.4.1.13): HQ393_RS11120 (WP_179355241.1, 1480 aa), HQ393_RS11140 (WP_179355245.1, 1548 aa)
- GltD, NADPH-dependent glutamate synthase small chain (COG0493; EC 1.4.1.13): HQ393_RS05985 (WP_179357925.1, 676 aa), HQ393_RS11115 (WP_179355240.1, 470 aa), HQ393_RS11135 (WP_179355244.1, 487 aa)
Not found in this genome: GdhA (COG0334)
